A KEGG organism pathway
Organism: Gaoshiqia hydrogeniformans (Prokaryotes > Bacteria > Bacteroidota > Gaoshiqia)
Projected from a reference pathway through KEGG orthologs, so not all of it need apply to this organism.
Only part of this genome's gene assignments is listed here.

## Reactions
* Acetylene => Ethylene. Acetylene + Reduced ferredoxin + 2 H+ + ATP + H2O <=> Ethylene + Oxidized ferredoxin + ADP + Orthophosphate (R05496, EC 1.18.6.1). Catalysed by nitrogenase molybdenum-iron protein alpha chain: nifD (ACOIT5_20350); nitrogenase iron protein NifH: nifH (ACOIT5_20335).

Name of this pathway: Chloroalkane and chloroalkene degradation - Gaoshiqia hydrogeniformans
KEGG pathway ghy00625
Class: Metabolism > Xenobiotics biodegradation and metabolism
